Organism: Desulfobotulus alkaliphilus. Proteins placed by automatic annotation (unreviewed entries).

Sub-pathway: prephenate from chorismate
Step 1 of 1: chorismate mutase (EC 5.4.99.5); prephenate dehydratase (EC 4.2.1.51). Genes: LZ24_03018 (A0A562R9K3)
  chorismate = prephenate [RHEA:13897]
  prephenate + H(+) = 3-phenylpyruvate + CO2 + H2O [RHEA:21648]

Pathway: prephenate biosynthesis (metabolic intermediate biosynthesis) in Desulfobotulus alkaliphilus.
